A KEGG organism pathway
Organism: Cronobacter malonaticus LMG 23826 (Prokaryotes > Bacteria > Enterobacteria > Cronobacter)
Derived from the reference map by orthology, which does not show that the pathway is active here.

## Reaction sequence 1 (genes listed for only part of it)
1. L-Methionine => S-Adenosyl-L-methionine. Orthophosphate + Diphosphate + S-Adenosyl-L-methionine <=> ATP + L-Methionine + H2O (R00177, EC 2.5.1.6). Catalysed by S-adenosylmethionine synthetase: AFK66_003215.
2. S-Adenosyl-L-methionine => S-Adenosylmethioninamine. S-Adenosyl-L-methionine + H+ <=> S-Adenosylmethioninamine + CO2 (R00178, EC 4.1.1.50). Catalysed by S-adenosylmethionine decarboxylase: AFK66_015915.
3. S-Adenosylmethioninamine => 5'-Methylthioadenosine. S-Adenosylmethioninamine + Putrescine <=> 5'-Methylthioadenosine + Spermidine (R01920, EC 2.5.1.16). Catalysed by spermidine synthase: AFK66_015910.
4. 5'-Methylthioadenosine => 5-Methylthio-D-ribose. 5'-Methylthioadenosine + H2O <=> Adenine + 5-Methylthio-D-ribose (R01401, EC 3.2.2.9). Catalysed by adenosylhomocysteine nucleosidase: AFK66_015765.
5. 5-Methylthio-D-ribose => S-Methyl-5-thio-D-ribose 1-phosphate. ATP + 5-Methylthio-D-ribose <=> ADP + S-Methyl-5-thio-D-ribose 1-phosphate (R04143, EC 2.7.1.100). Catalysed by 5-methylthioribose kinase: AFK66_005005.
* Alternative to steps 4-5: 5'-Methylthioadenosine => S-Methyl-5-thio-D-ribose 1-phosphate. 5'-Methylthioadenosine + Orthophosphate <=> Adenine + S-Methyl-5-thio-D-ribose 1-phosphate (R01402, EC 2.4.2.28). Catalysed by purine-nucleoside/S-methyl-5'-thioadenosine phosphorylase / adenosine deaminase: AFK66_004285.
6. S-Methyl-5-thio-D-ribose 1-phosphate <=> S-Methyl-5-thio-D-ribulose 1-phosphate (R04420, EC 5.3.1.23). Catalysed by methylthioribose-1-phosphate isomerase: AFK66_005010.
7. S-Methyl-5-thio-D-ribulose 1-phosphate => 2,3-Diketo-5-methylthiopentyl-1-phosphate. S-Methyl-5-thio-D-ribulose 1-phosphate <=> 2,3-Diketo-5-methylthiopentyl-1-phosphate + H2O (R07392, EC 4.2.1.109). Catalysed by methylthioribulose-1-phosphate dehydratase: AFK66_014055.
8. 2,3-Diketo-5-methylthiopentyl-1-phosphate => 2-Hydroxy-3-keto-5-methylthiopentenyl-1-phosphate. Reaction R07393. No gene is listed for this step.
9. 2-Hydroxy-3-keto-5-methylthiopentenyl-1-phosphate => 1,2-Dihydroxy-5-(methylthio)pent-1-en-3-one. Reaction R07394. No gene is listed for this step.
* Alternative to steps 8-9: 2,3-Diketo-5-methylthiopentyl-1-phosphate => 1,2-Dihydroxy-5-(methylthio)pent-1-en-3-one. 2,3-Diketo-5-methylthiopentyl-1-phosphate + H2O <=> 1,2-Dihydroxy-5-(methylthio)pent-1-en-3-one + Orthophosphate (R07395, EC 3.1.3.77). Catalysed by enolase-phosphatase E1: AFK66_014060.
10. 1,2-Dihydroxy-5-(methylthio)pent-1-en-3-one => 4-Methylthio-2-oxobutanoic acid. 1,2-Dihydroxy-5-(methylthio)pent-1-en-3-one + Oxygen <=> 4-Methylthio-2-oxobutanoic acid + Formate (R07364, EC 1.13.11.54). Catalysed by 1,2-dihydroxy-3-keto-5-methylthiopentene dioxygenase: AFK66_014065.
11. 4-Methylthio-2-oxobutanoic acid => L-Methionine. 4-Methylthio-2-oxobutanoic acid + L-Glutamate <=> L-Methionine + 2-Oxoglutarate (R07396, EC 2.6.1.57). Catalysed by aromatic-amino-acid transaminase: AFK66_002155.

## Reaction sequence 2 (genes listed for only part of it)
1. L-Aspartate => 4-Phospho-L-aspartate. ATP + L-Aspartate <=> ADP + 4-Phospho-L-aspartate (R00480, EC 2.7.2.4). Catalysed by aspartate kinase: AFK66_002010; bifunctional aspartokinase / homoserine dehydrogenase 1: thrA (AFK66_016535); bifunctional aspartokinase / homoserine dehydrogenase 2: metL (AFK66_019070).
2. 4-Phospho-L-aspartate => L-Aspartate 4-semialdehyde. L-Aspartate 4-semialdehyde + Orthophosphate + NADP+ <=> 4-Phospho-L-aspartate + NADPH + H+ (R02291, EC 1.2.1.11). Catalysed by aspartate-semialdehyde dehydrogenase: AFK66_001250.
3. L-Aspartate 4-semialdehyde <=> L-Homoserine. L-Homoserine + NAD+ <=> L-Aspartate 4-semialdehyde + NADH + H+ (R01773, EC 1.1.1.3). Catalysed by bifunctional aspartokinase / homoserine dehydrogenase 1: thrA; bifunctional aspartokinase / homoserine dehydrogenase 2: metL. Alternatively: L-Homoserine + NADP+ <=> L-Aspartate 4-semialdehyde + NADPH + H+ (R01775, EC 1.1.1.3). Catalysed by bifunctional aspartokinase / homoserine dehydrogenase 1: thrA; bifunctional aspartokinase / homoserine dehydrogenase 2: metL.
4. L-Homoserine <=> O-Succinyl-L-homoserine. Succinyl-CoA + L-Homoserine <=> CoA + O-Succinyl-L-homoserine (R01777, EC 2.3.1.46). Catalysed by homoserine O-succinyltransferase/O-acetyltransferase: AFK66_001920.
5. O-Succinyl-L-homoserine => L-Cystathionine. O-Succinyl-L-homoserine + L-Cysteine <=> L-Cystathionine + Succinate (R03260, EC 2.5.1.48). Catalysed by cystathionine gamma-synthase: AFK66_019075.
6. From the product of step 3: L-Homoserine => O-Phospho-L-homoserine. ATP + L-Homoserine <=> ADP + O-Phospho-L-homoserine (R01771, EC 2.7.1.39). Catalysed by homoserine kinase: AFK66_016530.
7. O-Phospho-L-homoserine => L-Cystathionine. Reaction R13363. No gene is listed for this step.
8. L-Cystathionine => L-Homocysteine. L-Cystathionine + H2O <=> L-Homocysteine + Ammonia + Pyruvate (R01286, EC 4.4.1.13). Catalysed by cysteine-S-conjugate beta-lyase: AFK66_002915; cysteine-S-conjugate beta-lyase: AFK66_007570, AFK66_010395.
9. L-Homocysteine => L-Methionine. 5-Methyltetrahydrofolate + L-Homocysteine <=> Tetrahydrofolate + L-Methionine (R00946, EC 2.1.1.13). Catalysed by 5-methyltetrahydrofolate--homocysteine methyltransferase: metH (AFK66_001945). Alternatively: 5-Methyltetrahydropteroyltri-L-glutamate + L-Homocysteine <=> Tetrahydropteroyltri-L-glutamate + L-Methionine (R04405, EC 2.1.1.14). Catalysed by 5-methyltetrahydropteroyltriglutamate--homocysteine methyltransferase: AFK66_018640.

## Reaction sequence 3
1. L-Serine <=> O-Acetyl-L-serine. L-Serine + Acetyl-CoA <=> O-Acetyl-L-serine + CoA (R00586, EC 2.3.1.30). Catalysed by serine O-acetyltransferase: cysE (AFK66_000495).
2. O-Acetyl-L-serine + Hydrogen sulfide => L-Cysteine. O-Acetyl-L-serine + Hydrogen sulfide <=> L-Cysteine + Acetate (R00897, EC 2.5.1.47). Catalysed by cysteine synthase: AFK66_005090, AFK66_014600.

## Reaction sequence 4
1. L-Serine + L-Homocysteine => L-Cystathionine. L-Serine + L-Homocysteine <=> L-Cystathionine + H2O (R01290, EC 4.2.1.22). Catalysed by cystathionine beta-synthase: AFK66_014265.
2. L-Cystathionine <=> L-Cysteine. L-Cystathionine + H2O <=> L-Cysteine + Ammonia + 2-Oxobutanoate (R01001, EC 4.4.1.1). Catalysed by cystathionine gamma-lyase: AFK66_014260.

## Reaction sequence 5 (genes listed for only part of it)
1. L-Methionine => S-Adenosyl-L-methionine. Reaction R00177 (AFK66_003215), as in step 1 of reaction sequence 1.
2. S-Adenosyl-L-methionine => S-Adenosyl-L-homocysteine. Reaction R10404. No gene is listed for this step.
3. S-Adenosyl-L-homocysteine => S-Ribosyl-L-homocysteine. S-Adenosyl-L-homocysteine + H2O <=> S-Ribosyl-L-homocysteine + Adenine (R00194, EC 3.2.2.9). Catalysed by adenosylhomocysteine nucleosidase: AFK66_015765.
4. S-Ribosyl-L-homocysteine => L-Homocysteine. S-Ribosyl-L-homocysteine <=> (S)-4,5-Dihydroxypentane-2,3-dione + L-Homocysteine (R01291, EC 4.4.1.21). Catalysed by S-ribosylhomocysteine lyase: AFK66_004015.
5. L-Homocysteine => L-Cystathionine. Reaction R10305. No gene is listed for this step.
6. L-Cystathionine <=> L-Cysteine. Reaction R01001 (AFK66_014260), as in step 2 of reaction sequence 4.

## Further reactions
* S-Adenosyl-L-methionine => S-Adenosyl-L-homocysteine. S-Adenosyl-L-methionine + DNA cytosine <=> S-Adenosyl-L-homocysteine + 5-Methylcytosine in DNA (R04858, EC 2.1.1.37). Catalysed by DNA (cytosine-5)-methyltransferase 1: AFK66_021055, AFK66_021600, AFK66_023000.
* 1,2-Dihydroxy-5-(methylthio)pent-1-en-3-one => 3-(Methylthio)propanoate. 1,2-Dihydroxy-5-(methylthio)pent-1-en-3-one + Oxygen <=> 3-(Methylthio)propanoate + Formate + CO (R07363, EC 1.13.11.53). Catalysed by 1,2-dihydroxy-3-keto-5-methylthiopentene dioxygenase: AFK66_014065.
* L-Homocysteine => L-Methionine. S-Methyl-L-methionine + L-Homocysteine <=> 2 L-Methionine (R11063, EC 2.1.1.10). Catalysed by homocysteine S-methyltransferase: AFK66_015050.
* L-Homoserine => O-Acetyl-L-homoserine. Acetyl-CoA + L-Homoserine <=> CoA + O-Acetyl-L-homoserine (R01776, EC 2.3.1.31). Catalysed by homoserine O-succinyltransferase/O-acetyltransferase: AFK66_001920.
* O-Acetyl-L-homoserine => L-Homocysteine. O-Acetyl-L-homoserine + Thiosulfate + Thioredoxin + H+ <=> L-Homocysteine + Sulfite + Thioredoxin disulfide + Acetate (R02026). Catalysed by cystathionine gamma-synthase: AFK66_019075.
* O-Acetyl-L-homoserine => L-Cystathionine. O-Acetyl-L-homoserine + L-Cysteine <=> L-Cystathionine + Acetate (R03217, EC 2.5.1.48). Catalysed by cystathionine gamma-synthase: AFK66_019075.
* O-Succinyl-L-homoserine => 2-Oxobutanoate. O-Succinyl-L-homoserine + H2O <=> 2-Oxobutanoate + Succinate + Ammonia (R00999, EC 2.5.1.48). Catalysed by cystathionine gamma-synthase: AFK66_019075.
* 2-Oxobutanoate <=> (S)-2-Aminobutanoate. (S)-2-Aminobutanoate + 2-Oxoglutarate <=> 2-Oxobutanoate + L-Glutamate (R10991, EC 2.6.1.42). Catalysed by branched-chain amino acid aminotransferase: AFK66_018905.
* (S)-2-Aminobutanoate => gamma-L-Glutamyl-L-2-aminobutyrate. ATP + L-Glutamate + (S)-2-Aminobutanoate <=> ADP + Orthophosphate + gamma-L-Glutamyl-L-2-aminobutyrate (R10993, EC 6.3.2.2). Catalysed by glutamate---cysteine ligase: AFK66_004010.
* gamma-L-Glutamyl-L-2-aminobutyrate => Ophthalmate. ATP + gamma-L-Glutamyl-L-2-aminobutyrate + Glycine <=> ADP + Orthophosphate + Ophthalmate (R10994, EC 6.3.2.3). Catalysed by glutathione synthase: AFK66_003190.
* O-Succinyl-L-homoserine => L-Homocysteine. O-Succinyl-L-homoserine + Hydrogen sulfide <=> L-Homocysteine + Succinate (R01288, EC 2.5.1.48). Catalysed by cystathionine gamma-synthase: AFK66_019075.
* L-Cysteine <=> Pyruvate. L-Cysteine + H2O <=> Hydrogen sulfide + Pyruvate + Ammonia (R00782, EC 4.4.1.1, 4.4.1.13). Catalysed by cystathionine gamma-lyase: AFK66_014260; cysteine-S-conjugate beta-lyase: AFK66_002915; cysteine-S-conjugate beta-lyase: AFK66_007570, AFK66_010395.
* 3-Sulfino-L-alanine => 3-Sulfinylpyruvate. 3-Sulfino-L-alanine + 2-Oxoglutarate <=> 3-Sulfinylpyruvate + L-Glutamate (R02619, EC 2.6.1.1). Catalysed by aspartate aminotransferase: AFK66_012600.
* Mercaptopyruvate => 3-Mercaptolactate. 3-Mercaptolactate + NAD+ <=> Mercaptopyruvate + NADH + H+ (R03104, EC 1.1.1.27). Catalysed by L-lactate dehydrogenase: ldh (AFK66_009590).
* Mercaptopyruvate => Pyruvate. Mercaptopyruvate + Thioredoxin <=> Hydrogen sulfide + Pyruvate + Thioredoxin disulfide (R03105, EC 2.8.1.2). Catalysed by thiosulfate/3-mercaptopyruvate sulfurtransferase: sseA (AFK66_004625).
* L-Cysteine <=> Mercaptopyruvate. L-Cysteine + 2-Oxoglutarate <=> Mercaptopyruvate + Glutamate (R00896, EC 2.6.1.1). Catalysed by aspartate aminotransferase: AFK66_012600.
* L-Cysteate <=> 3-Sulfopyruvate. L-Cysteate + 2-Oxoglutarate <=> 3-Sulfopyruvate + L-Glutamate (R02433, EC 2.6.1.1). Catalysed by aspartate aminotransferase: AFK66_012600.
* L-Cysteine <=> D-Cysteine (R00903, EC 5.1.1.10). Catalysed by amino-acid racemase: AFK66_003485.
* D-Cysteine => Pyruvate. D-Cysteine + H2O <=> Hydrogen sulfide + Ammonia + Pyruvate (R01874, EC 4.4.1.15). Catalysed by D-cysteine desulfhydrase: AFK66_007285.
* L-Cystine => Thiocysteine. L-Cystine + H2O <=> Pyruvate + Ammonia + Thiocysteine (R02408, EC 4.4.1.1, 4.4.1.13). Catalysed by cystathionine gamma-lyase: AFK66_014260; cysteine-S-conjugate beta-lyase: AFK66_002915; cysteine-S-conjugate beta-lyase: AFK66_007570, AFK66_010395.
* L-Serine => Dehydroalanine. L-Serine <=> Dehydroalanine + H2O (R00590, EC 4.3.1.17). Catalysed by L-serine dehydratase: AFK66_003690, AFK66_007880.
* O-Phospho-L-serine <=> 3-Phosphonooxypyruvate. O-Phospho-L-serine + 2-Oxoglutarate <=> 3-Phosphonooxypyruvate + L-Glutamate (R04173, EC 2.6.1.52). Catalysed by phosphoserine aminotransferase: AFK66_012710.
* 3-Phosphonooxypyruvate <=> 3-Phospho-D-glycerate. 3-Phospho-D-glycerate + NAD+ <=> 3-Phosphonooxypyruvate + NADH + H+ (R01513, EC 1.1.1.95). Catalysed by D-3-phosphoglycerate dehydrogenase / 2-oxoglutarate reductase: AFK66_003285.
* O-Phospho-L-serine => L-Cysteine. O-Phospho-L-serine + Hydrogen sulfide <=> L-Cysteine + Orthophosphate (R07274, EC 2.5.1.47). Catalysed by cysteine synthase: AFK66_005090, AFK66_014600.
* O-Acetyl-L-serine => S-Sulfo-L-cysteine. O-Acetyl-L-serine + Thiosulfate <=> S-Sulfo-L-cysteine + Acetate (R03132, EC 2.5.1.144). Catalysed by S-sulfo-L-cysteine synthase (O-acetyl-L-serine-dependent): cysM (AFK66_005070).
* L-Methionine S-oxide => L-Methionine. L-Methionine + Thioredoxin disulfide + H2O <=> L-Methionine S-oxide + Thioredoxin (R02025, EC 1.8.4.14). Catalysed by L-methionine (R)-S-oxide reductase: AFK66_007790.
* (2R)-3-Sulfolactate <=> 3-Sulfopyruvate. (2R)-3-Sulfolactate + NAD+ <=> 3-Sulfopyruvate + NADH + H+ (R07136, EC 1.1.1.37). Catalysed by malate dehydrogenase: AFK66_018105.

This pathway is Cysteine and methionine metabolism - Cronobacter malonaticus LMG 23826.
KEGG pathway cmj00270
Class: Metabolism > Amino acid metabolism

Cysteine and methionine are sulfur-containing amino acids. Cysteine is synthesized from serine through different pathways in different organism groups. In bacteria and plants, cysteine is converted from serine (via acetylserine) by transfer of hydrogen sulfide. In animals, methionine-derived homocysteine is used as sulfur source and its condensation product with serine (cystathionine) is converted to cysteine. Cysteine is metabolized to pyruvate in multiple routes. Methionine is an essential amino acid, which animals cannot synthesize. In bacteria and plants, methionine is synthesized from aspartate. S-Adenosylmethionine (SAM), synthesized from methionine and ATP, is a methyl group donor in many important transfer reactions including DNA methylation for regulation of gene expression. SAM may also be used to regenerate methionine in the methionine salvage pathway.

## Modules complete in this genome
* Cysteine biosynthesis, serine => cysteine (M00021)
* Methionine salvage pathway (M00034)
* Cysteine biosynthesis, homocysteine + serine => cysteine (M00338)
* Methionine biosynthesis, aspartate => homoserine => methionine (M00017)
